Organism: Durio zibethinus
Source: MapMan bin assignment (PLAZA 5.0)

Genes assigned to this bin (5):
Duzib138G0922, Duzib147G1298, Duzib248G1197, Duzib251G0529, Duzib264G0128

MapMan bin: Cytoskeleton organisation > nuclear dynamics > nuclear shape determination > lamin-like protein (CRWN)
Identifier: 20.4.3.1
Parent bin: Cytoskeleton organisation > nuclear dynamics > nuclear shape determination
